Organism: Mus musculus
EC: 2.7.6.2
Copies in the complex: 2

## Function
Catalyzes the phosphorylation of thiamine to thiamine pyrophosphate. Can also catalyze the phosphorylation of pyrithiamine to pyrithiamine pyrophosphate.

## Reactions catalysed
Adenosine triphosphate + Thiamine => Adenosine monophosphate + Thiamine pyrophosphate
Adenosine triphosphate + Thiamine pyrophosphate => Adenosine diphosphate + Thiamine triphosphate

Enzyme or complex: Thiamin pyrophosphokinase (Thiamin pyrophosphokinase 1, Tpk1, UniProt Q9R0M5)